Organism: Mesorhizobium sanjuanii. Proteins placed by automatic annotation (unreviewed entries).

Other members. Genes: CN311_14375 (A0A2A6FFE9)

Pathway: urate degradation (purine metabolism) in Mesorhizobium sanjuanii.
